Lipid IV(A) biosynthesis in Methylobacterium currus

Class: Glycolipid biosynthesis. Proteins placed by automatic annotation (unreviewed entries).

Sub-pathway: lipid IV(A) from (3R)-3-hydroxytetradecanoyl-[acyl-carrier-protein] and UDP-N-acetyl-alpha-D-glucosamine
Step 1 of 6: acyl-[acyl-carrier-protein]--UDP-N-acetylglucosamine O-acyltransferase (EC 2.3.1.129). Genes: lpxA (DA075_02480, A0A2R4WEJ1)
  a (3R)-hydroxyacyl-[ACP] + UDP-N-acetyl-alpha-D-glucosamine = a UDP-3-O-[(3R)-3-hydroxyacyl]-N-acetyl-alpha-D-glucosamine + holo-[ACP] [RHEA:67812]
Step 2 of 6: UDP-3-O-acyl-N-acetylglucosamine deacetylase (EC 3.5.1.108). Genes: lpxC (DA075_01880, A0A2R4WE71), DA075_10545 (A0A2R4WIE4)
  a UDP-3-O-[(3R)-3-hydroxyacyl]-N-acetyl-alpha-D-glucosamine + H2O = a UDP-3-O-[(3R)-3-hydroxyacyl]-alpha-D-glucosamine + acetate [RHEA:67816]
Step 6 of 6: tetraacyldisaccharide 4'-kinase (EC 2.7.1.130). Genes: lpxK (DA075_19740, A0A2R4WTX1)
  a lipid A disaccharide + ATP = a lipid IVA + ADP + H(+) [RHEA:67840]
